Organism: Phocaeicola vulgatus ATCC 8482. Proteins placed by automatic annotation (unreviewed entries).

Sub-pathway: (R)-pantoate from 3-methyl-2-oxobutanoate
Step 2 of 2: 2-dehydropantoate 2-reductase (EC 1.1.1.169). Genes: BVU_1204 (A6KZN0)
  (R)-pantoate + NADP(+) = 2-dehydropantoate + NADPH + H(+) [RHEA:16233]

Pathway: (R)-pantothenate biosynthesis (cofactor biosynthesis) in Phocaeicola vulgatus ATCC 8482.
